Organism: Armillaria solidipes. Proteins placed by automatic annotation (unreviewed entries).

Sub-pathway: L-homocysteine from S-adenosyl-L-homocysteine
Step 1 of 1: adenosylhomocysteinase (EC 3.13.2.1). Genes: ARMSODRAFT_987901 (A0A2H3BMR0)
  S-adenosyl-L-homocysteine + H2O = L-homocysteine + adenosine [RHEA:21708]

Pathway: L-homocysteine biosynthesis (amino-acid biosynthesis) in Armillaria solidipes.
